Organism: Colletotrichum spinosum. Proteins placed by automatic annotation (unreviewed entries).

Sub-pathway: betaine aldehyde from choline (monooxygenase route)
Step 1 of 1: choline monooxygenase (EC 1.14.15.7). Genes: yeaW (C8035_v003810, A0A4R8Q7P7), cntA (C8035_v004980, A0A4R8QP66)
  choline + 2 reduced [2Fe-2S]-[ferredoxin] + O2 + 2 H(+) = betaine aldehyde hydrate + 2 oxidized [2Fe-2S]-[ferredoxin] + H2O [RHEA:17769]

Pathway: betaine biosynthesis via choline pathway (amine and polyamine biosynthesis) in Colletotrichum spinosum.
